A KEGG organism pathway
Organism: Alicyclobacillus curvatus (Prokaryotes > Bacteria > Bacilli > Alicyclobacillus)
Derived from the reference map by orthology, which does not show that the pathway is active here.

Reaction sequence 1 (genes listed for only part of it)
(1) L-Histidine => Urocanate. L-Histidine <=> Urocanate + Ammonia (R01168, EC 4.3.1.3). Catalysed by histidine ammonia-lyase: hutH (JZ785_23930).
(2) Urocanate => 4-Imidazolone-5-propanoate. 4-Imidazolone-5-propanoate <=> Urocanate + H2O (R02914, EC 4.2.1.49). Catalysed by urocanate hydratase: hutU (JZ785_23915).
(3) 4-Imidazolone-5-propanoate => N-Formimino-L-glutamate. 4-Imidazolone-5-propanoate + H2O <=> N-Formimino-L-glutamate (R02288, EC 3.5.2.7). Catalysed by imidazolonepropionase: JZ785_23920.
(4) N-Formimino-L-glutamate => N-Formyl-L-glutamate. Reaction R02286. No gene is listed for this step.
(5) N-Formyl-L-glutamate => L-Glutamate. Reaction R00525. No gene is listed for this step.
- Alternative to steps 4-5: N-Formimino-L-glutamate => L-Glutamate. N-Formimino-L-glutamate + H2O <=> L-Glutamate + Formamide (R02285, EC 3.5.3.8). Catalysed by formiminoglutamase: hutG (JZ785_23925).

Reaction sequence 2 (genes listed for only part of it)
(1) 5-Phospho-alpha-D-ribose 1-diphosphate <=> 1-(5-Phospho-D-ribosyl)-ATP. 1-(5-Phospho-D-ribosyl)-ATP + Diphosphate <=> ATP + 5-Phospho-alpha-D-ribose 1-diphosphate (R01071, EC 2.4.2.17). Catalysed by ATP phosphoribosyltransferase: JZ785_12275; ATP phosphoribosyltransferase regulatory subunit: JZ785_12280.
(2) 1-(5-Phospho-D-ribosyl)-ATP => Phosphoribosyl-AMP. 1-(5-Phospho-D-ribosyl)-ATP + H2O <=> Phosphoribosyl-AMP + Diphosphate (R04035, EC 3.6.1.31). Catalysed by phosphoribosyl-AMP cyclohydrolase / phosphoribosyl-ATP pyrophosphohydrolase: JZ785_12245.
(3) Phosphoribosyl-AMP => 5-(5-Phospho-D-ribosylaminoformimino)-1-(5-phosphoribosyl)-imidazole-4-carboxamide. Phosphoribosyl-AMP + H2O <=> 5-(5-Phospho-D-ribosylaminoformimino)-1-(5-phosphoribosyl)-imidazole-4-carboxamide (R04037, EC 3.5.4.19). Catalysed by phosphoribosyl-AMP cyclohydrolase / phosphoribosyl-ATP pyrophosphohydrolase: JZ785_12245.
(4) 5-(5-Phospho-D-ribosylaminoformimino)-1-(5-phosphoribosyl)-imidazole-4-carboxamide <=> N-(5'-Phospho-D-1'-ribulosylformimino)-5-amino-1-(5''-phospho-D-ribosyl)-4-imidazolecarboxamide (R04640, EC 5.3.1.16). Catalysed by phosphoribosylformimino-5-aminoimidazole carboxamide ribotide isomerase: hisA (JZ785_12255).
(5) N-(5'-Phospho-D-1'-ribulosylformimino)-5-amino-1-(5''-phospho-D-ribosyl)-4-imidazolecarboxamide => D-erythro-1-(Imidazol-4-yl)glycerol 3-phosphate. N-(5'-Phospho-D-1'-ribulosylformimino)-5-amino-1-(5''-phospho-D-ribosyl)-4-imidazolecarboxamide + L-Glutamine <=> D-erythro-1-(Imidazol-4-yl)glycerol 3-phosphate + 1-(5'-Phosphoribosyl)-5-amino-4-imidazolecarboxamide + L-Glutamate (R04558, EC 4.3.2.10). Catalysed by imidazole glycerol-phosphate synthase subunit HisF: hisF (JZ785_12250); imidazole glycerol-phosphate synthase subunit HisH: hisH (JZ785_12260).
(6) D-erythro-1-(Imidazol-4-yl)glycerol 3-phosphate => 3-(Imidazol-4-yl)-2-oxopropyl phosphate. D-erythro-1-(Imidazol-4-yl)glycerol 3-phosphate <=> 3-(Imidazol-4-yl)-2-oxopropyl phosphate + H2O (R03457, EC 4.2.1.19). Catalysed by imidazoleglycerol-phosphate dehydratase: hisB (JZ785_12265).
(7) 3-(Imidazol-4-yl)-2-oxopropyl phosphate <=> L-Histidinol phosphate. L-Histidinol phosphate + 2-Oxoglutarate <=> 3-(Imidazol-4-yl)-2-oxopropyl phosphate + L-Glutamate (R03243, EC 2.6.1.9). Catalysed by histidinol-phosphate aminotransferase: hisC (JZ785_05105), JZ785_14615.
(8) L-Histidinol phosphate => L-Histidinol. Reaction R03013. No gene is listed for this step.
(9) L-Histidinol => L-Histidinal. L-Histidinol + NAD+ <=> L-Histidinal + NADH + H+ (R03012, EC 1.1.1.23). Catalysed by histidinol dehydrogenase: hisD (JZ785_12270).
(10) L-Histidinal => L-Histidine. L-Histidinal + H2O + NAD+ <=> L-Histidine + NADH + H+ (R01163, EC 1.1.1.23). Catalysed by histidinol dehydrogenase: hisD.

Further reactions
- Imidazole-4-acetaldehyde => Imidazole-4-acetate. Imidazole-4-acetaldehyde + NAD+ + H2O <=> Imidazole-4-acetate + NADH + H+ (R04065, EC 1.2.1.3). Catalysed by aldehyde dehydrogenase (NAD+): JZ785_07340.
- N-Methylhistamine => Methylimidazole acetaldehyde. N-Methylhistamine + H2O + Oxygen <=> Methylimidazole acetaldehyde + Ammonia + Hydrogen peroxide (R04674, EC 1.4.3.4). Catalysed by monoamine oxidase: JZ785_16375.

This pathway is Histidine metabolism - Alicyclobacillus curvatus.
KEGG pathway acur00340
Class: Metabolism > Amino acid metabolism

Modules complete in this genome
- Histidine degradation, histidine => N-formiminoglutamate => glutamate (M00045)
